# Mismatch repair - Microvirga terrae
KEGG pathway mtez03430
Organism: Microvirga terrae (Prokaryotes > Bacteria > Alphaproteobacteria > Microvirga)
The steps and any description are KEGG's general ones. This genome's genes are matched to them by orthology.
Only part of this genome's gene assignments is listed here.
Class: Genetic Information Processing > Replication and repair

[Genes]
  ligA (HPT29_007495): NAD-dependent DNA ligase LigA [K01972; EC 6.5.1.2]
  dnaE (HPT29_012770): DNA polymerase III subunit alpha [K02337; EC 2.7.7.7]
  dnaN (HPT29_000010): DNA polymerase III subunit beta [K02338; EC 2.7.7.7]
  HPT29_015980: DNA polymerase III subunit chi [K02339; EC 2.7.7.7]
  holA (HPT29_001180): DNA polymerase III subunit delta [K02340; EC 2.7.7.7]
  HPT29_013120: DNA polymerase III subunit delta' [K02341; EC 2.7.7.7]
  dnaQ (HPT29_001095): DNA polymerase III subunit epsilon [K02342; EC 2.7.7.7]
  HPT29_018435: exonuclease domain-containing protein [K02342; EC 2.7.7.7]
  HPT29_022845: 3'-5' exonuclease [K02342; EC 2.7.7.7]
  HPT29_023040: 3'-5' exonuclease [K02342; EC 2.7.7.7]
  HPT29_027420: 3'-5' exonuclease [K02342; EC 2.7.7.7]
  HPT29_027455: 3'-5' exonuclease [K02342; EC 2.7.7.7]
  HPT29_005700: DNA polymerase III subunit gamma/tau [K02343; EC 2.7.7.7]
  mutS (HPT29_005360): DNA mismatch repair protein MutS [K03555]
  mutL (HPT29_019965): DNA mismatch repair protein MutL [K03572]
  xseA (HPT29_019915): exodeoxyribonuclease VII large subunit [K03601; EC 3.1.11.6]
  HPT29_018970: exodeoxyribonuclease VII small subunit [K03602; EC 3.1.11.6]
  HPT29_007550: UvrD-helicase domain-containing protein [K03657; EC 5.6.2.4]
  HPT29_027415: ATP-dependent helicase [K03657; EC 5.6.2.4]
  HPT29_018580: DNA adenine methylase [K06223; EC 2.1.1.72]
  recJ (HPT29_014240): single-stranded-DNA-specific exonuclease RecJ [K07462; EC 3.1.-.-]
